Pathway: Pyrimidine metabolism - Thermococcus nautili
KEGG pathway tnu00240
Organism: Thermococcus nautili (Prokaryotes > Archaea > Methanobacteriota > Thermococcus)
Projected from a reference pathway through KEGG orthologs, so not all of it need apply to this organism.
Class: Metabolism > Nucleotide metabolism

## Pyrimidine ribonucleotide biosynthesis, UMP => UDP/UTP,CDP/CTP (module M00052, complete in this genome)
1. UMP <=> UDP. ATP + UMP <=> ADP + UDP (R00158, EC 2.7.4.22). Catalysed by uridylate kinase: BD01_1544.
2. UDP <=> UTP. ATP + UDP <=> ADP + UTP (R00156, EC 2.7.4.6). Catalysed by nucleoside-diphosphate kinase: BD01_0614.
3. UTP => CTP. ATP + UTP + Ammonia <=> ADP + Orthophosphate + CTP (R00571, EC 6.3.4.2). Catalysed by CTP synthase: BD01_0360. Alternatively: ATP + UTP + L-Glutamine + H2O <=> ADP + Orthophosphate + CTP + L-Glutamate (R00573, EC 6.3.4.2). Catalysed by CTP synthase: BD01_0360.
4. CTP <=> CDP. ATP + CDP <=> ADP + CTP (R00570, EC 2.7.4.6). Catalysed by nucleoside-diphosphate kinase: BD01_0614.

## De novo pyrimidine biosynthesis, glutamine (+ PRPP) => UMP (module M00051, partly present)
1. L-Glutamine => Carbamoyl phosphate. Reaction R00575. No gene is listed for this step.
2. Carbamoyl phosphate => N-Carbamoyl-L-aspartate. Carbamoyl phosphate + L-Aspartate <=> Orthophosphate + N-Carbamoyl-L-aspartate (R01397, EC 2.1.3.2). Catalysed by aspartate carbamoyltransferase catalytic subunit: BD01_1223; aspartate carbamoyltransferase regulatory subunit: BD01_1222.
3. N-Carbamoyl-L-aspartate <=> (S)-Dihydroorotate. (S)-Dihydroorotate + H2O <=> N-Carbamoyl-L-aspartate (R01993, EC 3.5.2.3). Catalysed by dihydroorotase: BD01_1416.
4. (S)-Dihydroorotate <=> Orotate. (S)-Dihydroorotate + NAD+ <=> Orotate + H+ + NADH (R01869, EC 1.3.1.14). Catalysed by dihydroorotate dehydrogenase electron transfer subunit: BD01_1415; dihydroorotate dehydrogenase (NAD+) catalytic subunit: BD01_1552.
5. Orotate + 5-Phospho-alpha-D-ribose 1-diphosphate <=> Orotidine 5'-phosphate. Orotidine 5'-phosphate + Diphosphate <=> Orotate + 5-Phospho-alpha-D-ribose 1-diphosphate (R01870, EC 2.4.2.10). Catalysed by orotate phosphoribosyltransferase: BD01_1568.
6. Orotidine 5'-phosphate => UMP. Orotidine 5'-phosphate <=> UMP + CO2 (R00965, EC 4.1.1.23). Catalysed by orotidine-5'-phosphate decarboxylase: BD01_1622.

## Pyrimidine deoxyribonucleotide biosynthesis, UDP => dTTP (module M00938, partly present)
1. UDP => dUDP. dUDP + Thioredoxin disulfide + H2O <=> Thioredoxin + UDP (R02018, EC 1.17.4.1). Catalysed by ribonucleoside-diphosphate reductase alpha chain: BD01_1469.
2. dUDP <=> dUTP. ATP + dUDP <=> ADP + dUTP (R02331, EC 2.7.4.6). Catalysed by nucleoside-diphosphate kinase: BD01_0614.
3. dUTP => dUMP. Reaction R02100. No gene is listed for this step.
4. dUMP => dTMP. 5,10-Methylenetetrahydrofolate + dUMP + NADPH + H+ <=> Tetrahydrofolate + dTMP + NADP+ (R06613, EC 2.1.1.148). Catalysed by thymidylate synthase (FAD): BD01_0269.
5. dTMP => dTDP. ATP + dTMP <=> ADP + dTDP (R02094, EC 2.7.4.9). Catalysed by dTMP kinase: BD01_0023.
6. dTDP <=> dTTP. ATP + dTDP <=> ADP + dTTP (R02093, EC 2.7.4.6). Catalysed by nucleoside-diphosphate kinase: BD01_0614.

## Deoxyribonucleotide biosynthesis, ADP/GDP/CDP/UDP => dATP/dGTP/dCTP/dUTP (module M00053, partly present)
1. ADP => dADP. dADP + Thioredoxin disulfide + H2O <=> Thioredoxin + ADP (R02017, EC 1.17.4.1). Catalysed by ribonucleoside-diphosphate reductase alpha chain: BD01_1469.
2. dADP => dATP. ATP + dADP <=> ADP + dATP (R01137, EC 2.7.4.6). Catalysed by nucleoside-diphosphate kinase: BD01_0614.
3. New starting compound: GDP => dGDP. dGDP + Thioredoxin disulfide + H2O <=> GDP + Thioredoxin (R02019, EC 1.17.4.1). Catalysed by ribonucleoside-diphosphate reductase alpha chain: BD01_1469.
4. dGDP => dGTP. ATP + dGDP <=> ADP + dGTP (R01857, EC 2.7.4.6). Catalysed by nucleoside-diphosphate kinase: BD01_0614.
5. New starting compound: CDP => dCDP. dCDP + Thioredoxin disulfide + H2O <=> Thioredoxin + CDP (R02024, EC 1.17.4.1). Catalysed by ribonucleoside-diphosphate reductase alpha chain: BD01_1469.
6. dCDP <=> dCTP. ATP + dCDP <=> ADP + dCTP (R02326, EC 2.7.4.6). Catalysed by nucleoside-diphosphate kinase: BD01_0614.
7. New starting compound: UDP => dUDP. Reaction R02018 (BD01_1469), as in step 1 of module M00938.
8. dUDP <=> dUTP. Reaction R02331 (BD01_0614), as in step 2 of module M00938.

## Further reactions
  Uracil => UMP. UMP + Diphosphate <=> Uracil + 5-Phospho-alpha-D-ribose 1-diphosphate (R00966, EC 2.4.2.9). Catalysed by uracil phosphoribosyltransferase: BD01_0085.
  UMP => Uridine. UMP + H2O <=> Uridine + Orthophosphate (R00963, EC 3.1.3.5). Catalysed by 5'/3'-nucleotidase: BD01_0786.
  UMP => Uracil. UMP + Orthophosphate <=> Uracil + D-Ribose 1,5-bisphosphate (R10838, EC 2.4.2.57). Catalysed by AMP phosphorylase: BD01_1010.
  Uridine <=> Uracil. Uridine + Orthophosphate <=> Uracil + alpha-D-Ribose 1-phosphate (R01876, EC 2.4.2.3). Catalysed by uridine phosphorylase: BD01_2222.
  dUMP => dUDP. ATP + dUMP <=> ADP + dUDP (R02098, EC 2.7.4.9). Catalysed by dTMP kinase: BD01_0023.
  dUMP => Deoxyuridine. dUMP + H2O <=> Deoxyuridine + Orthophosphate (R02102, EC 3.1.3.5). Catalysed by 5'/3'-nucleotidase: BD01_0786.
  Deoxyuridine => dUMP. ATP + Deoxyuridine <=> ADP + dUMP (R02099, EC 2.7.1.21). Catalysed by thymidine kinase: BD01_1641.
  Deoxyuridine <=> Uracil. Deoxyuridine + Orthophosphate <=> Uracil + 2-Deoxy-D-ribose 1-phosphate (R02484, EC 2.4.2.3). Catalysed by uridine phosphorylase: BD01_2222.
  dTMP => Thymidine. dTMP + H2O <=> Thymidine + Orthophosphate (R01569, EC 3.1.3.5). Catalysed by 5'/3'-nucleotidase: BD01_0786.
  Thymidine => dTMP. ATP + Thymidine <=> ADP + dTMP (R01567, EC 2.7.1.21). Catalysed by thymidine kinase: BD01_1641.
  dTTP => dTMP. dTTP + H2O <=> dTMP + Diphosphate (R11323, EC 3.6.1.-). Catalysed by nucleoside triphosphate pyrophosphatase: BD01_0810.
  UTP => UMP. UTP + H2O <=> UMP + Diphosphate (R00662, EC 3.6.1.-). Catalysed by nucleoside triphosphate pyrophosphatase: BD01_0810.
  UTP => dUTP. UTP + Formate <=> dUTP + CO2 + H2O (R11635, EC 1.1.98.6). Catalysed by ribonucleoside-triphosphate reductase (formate): BD01_1292.
  CTP => CMP. CTP + H2O <=> CMP + Diphosphate (R00515, EC 3.6.1.-). Catalysed by nucleoside triphosphate pyrophosphatase: BD01_0810.
  Cytidine => CMP. ATP + Cytidine <=> ADP + CMP (R00513, EC 2.7.1.213). Catalysed by cytidine kinase: BD01_1774.
  CMP => Cytidine. CMP + H2O <=> Cytidine + Orthophosphate (R00511, EC 3.1.3.5). Catalysed by 5'/3'-nucleotidase: BD01_0786.
  CMP <=> CDP. ATP + CMP <=> ADP + CDP (R00512, EC 2.7.4.25). Catalysed by CMP/dCMP kinase: BD01_2176.
  CMP => Cytosine. CMP + Orthophosphate <=> Cytosine + D-Ribose 1,5-bisphosphate (R10837, EC 2.4.2.57). Catalysed by AMP phosphorylase: BD01_1010.
  dCMP => dUMP. dCMP + H2O <=> dUMP + Ammonia (R01663, EC 3.5.4.12). Catalysed by dCMP deaminase: BD01_1284.
  dCMP => Deoxycytidine. dCMP + H2O <=> Deoxycytidine + Orthophosphate (R01664, EC 3.1.3.5). Catalysed by 5'/3'-nucleotidase: BD01_0786.
  dCMP <=> dCDP. ATP + dCMP <=> ADP + dCDP (R01665, EC 2.7.4.25). Catalysed by CMP/dCMP kinase: BD01_2176.
  2'-Deoxy-5-hydroxymethylcytidine-5'-diphosphate => 2'-Deoxy-5-hydroxymethylcytidine-5'-triphosphate. 2'-Deoxy-5-hydroxymethylcytidine-5'-diphosphate + ATP <=> 2'-Deoxy-5-hydroxymethylcytidine-5'-triphosphate + ADP (R00139, EC 2.7.4.6). Catalysed by nucleoside-diphosphate kinase: BD01_0614.
  dCTP => dUTP. dCTP + H2O <=> dUTP + Ammonia (R02325, EC 3.5.4.13). Catalysed by dCTP deaminase: BD01_0039.
  CTP => dCTP. CTP + Formate <=> dCTP + CO2 + H2O (R11636, EC 1.1.98.6). Catalysed by ribonucleoside-triphosphate reductase (formate): BD01_1292.
  3'-UMP => Uridine. 3'-UMP + H2O <=> Uridine + Orthophosphate (R01877, EC 3.1.3.6). Catalysed by 5'/3'-nucleotidase: BD01_0786.
  3'-CMP => Cytidine. 3'-CMP + H2O <=> Cytidine + Orthophosphate (R02370, EC 3.1.3.6). Catalysed by 5'/3'-nucleotidase: BD01_0786.

## Compounds on the reference map, across all species
UDP; DNA; RNA; CMP; CTP; L-Glutamine; UTP; Urea; beta-Alanine; UMP; Uracil; CDP; 5-Phospho-alpha-D-ribose 1-diphosphate; Carbamoyl phosphate; Thymine; Thymidine; 3-Oxopropanoate; dCMP; Orotate; Uridine; (S)-Dihydroorotate; dTDP; dTMP; dUMP; Cytosine; Malonate; 5,6-Dihydrouracil; N-Carbamoyl-L-aspartate; dCTP; dTTP; dUTP; Cytidine; Deoxyuridine; 2-Deoxy-D-ribose 1-phosphate; dCDP; Barbiturate; Deoxycytidine; 3',5'-Cyclic CMP; 3-Hydroxypropanoate; Orotidine 5'-phosphate; Pseudouridine 5'-phosphate; (R)-3-Amino-2-methylpropanoate; dUDP; 3'-UMP; Carbamate; Pseudouridine; Methylmalonate; 2',3'-Cyclic CMP; 2',3'-Cyclic UMP; 5-Methylcytosine; 3-Ureidopropionate; 5-Hydroxymethyldeoxycytidylate; 5-Methylbarbiturate; 3'-CMP; P1,P4-Bis(5'-uridyl) tetraphosphate; 2'-Deoxy-5-hydroxymethylcytidine-5'-diphosphate; 2'-Deoxy-5-hydroxymethylcytidine-5'-triphosphate; 3-Oxo-3-ureidopropanoate; (Z)-3-Ureidoacrylate peracid; (Z)-3-Peroxyaminoacrylate; Aminoacrylate; Ureidoacrylate; 3-Oxo-3-ureidoisobutyrate; (R)-5,6-Dihydrothymine; (R)-3-Ureidoisobutyrate; 3',5'-Cyclic UMP

## Modules complete in this genome
  Pyrimidine ribonucleotide biosynthesis, UMP => UDP/UTP,CDP/CTP (M00052)
  Pentose bisphosphate pathway (nucleoside degradation), archaea, nucleoside/NMP => 3-PGA/glycerone phosphate (M00968)

## Related pathways
  Pentose phosphate pathway; Arginine biosynthesis; Alanine, aspartate and glutamate metabolism; Valine, leucine and isoleucine degradation; beta-Alanine metabolism
